Ethanolamine degradation in Phytopseudomonas straminea

Class: Amine and polyamine degradation. Proteins placed by automatic annotation (unreviewed entries).

Member: ethanolamine ammonia-lyase (EC 4.3.1.7). Genes: eutC (SAMN05216372_107203, A0A1I1XD79), eutB (SAMN05216372_107204, A0A1I1XDC6)
  ethanolamine = acetaldehyde + NH4(+) [RHEA:15313]
